One subsystem of Gut microbiome atlas model msp_0894, a genome-scale metabolic model of unclassified Prevotella (metagenomic species pangenome msp_0894): 14 reactions.
The model file names no subsystems; reactions are grouped by the subsystem or pathway that their identifiers have in BiGG, VMH, KEGG or MetaCyc, so a group may be only a fragment of its pathway.

reaction | equation | compartment | EC | gene rule | PMID
2-Dehydro-3-deoxy-D-octonate-8-phosphate | H2O + Phosphoenolpyruvate + D-Arabinose5-phosphate → Phosphate + H+ + 3-Deoxy-D-manno-octulosonate8-phosphate | cytosol | 2.5.1.55, 4.1.2.16 | - | -
3-Deoxy-D-manno-octulosonate-8-phosphate 8-phosphohydrolase | H2O + 3-Deoxy-D-manno-octulosonate8-phosphate → Phosphate + H+ + KDO | cytosol | 3.1.3.45 | - | -
CTP:3-deoxy-D-manno-octulosonate cytidylyltransferase | CTP + KDO → PPi + CMP-KDO | cytosol | 2.7.7.38 | - | -
3-deoxy-D-manno-octulosonic acid transferase | CMP-KDO + Lipid IV(A) ⇌ CMP + KDO-lipid IV(A) | cytosol | 2.-.-.- | - | -
3-deoxy-D-manno-octulosonic acid transferase | CMP-KDO + KDO-lipid IV(A) ⇌ CMP + kdo2-lipid iva | cytosol | 2.-.-.- | - | -
Endotoxin Synthesis (lauroyl transferase) | kdo2-lipid iva + Dodecanoyl-ACP → Lauroyl-KDO2-lipid IV(A) + ACP | cytosol | 2.3.1.- | - | -
sedoheptulose 7-phosphate isomerase | Sedoheptulose7-phosphate ⇌ D-Glycero-D-manno-heptose7-phosphate | cytosol | 5.-.-.- | - | -
D-glycero-D-manno-heptose 1,7-bisphosphate phosphatase | H2O + D-Glycero-D-manno-heptose1-7-bisphosphate → Phosphate + H+ + D-Glycero-D-manno-heptose1-phosphate | cytosol | 3.1.-.- | - | -
(R)-3-Hydroxytetradecanoly-[acyl-carrier-protein]:UDP-N-acetyl- | UDP-N-acetylglucosamine + HMA → UDP-3-O-(beta-hydroxymyristoyl)-N-acetylglucosamine + ACP | cytosol | 2.3.1.129 | - | -
UDP-3-O-acetylglucosamine deacetylase | H2O + UDP-3-O-(beta-hydroxymyristoyl)-N-acetylglucosamine → Acetate + UDP-3-O-(beta-hydroxymyristoyl)-D-glucosamine | cytosol | 3.5.1.- | - | -
UDP-3-O-(3-hydroxymyristoyl)glucosamine acyltransferase | UDP-3-O-(beta-hydroxymyristoyl)-D-glucosamine + HMA → H+ + UDP-2,3-bis(3-hydroxytetradecanoyl)glucosamine + ACP | cytosol | 2.3.1.- | - | -
UDP-2,3-bis(3-hydroxytetradecanoyl)glucosamine diphosphatase | H2O + UDP-2,3-bis(3-hydroxytetradecanoyl)glucosamine → UMP + Lipid X | cytosol | 3.6.1.- | - | -
UDP-2,3-bis(3-hydroxytetradecanoyl)-beta-D-glucosamine:2,3-bis-(3- | UDP-2,3-bis(3-hydroxytetradecanoyl)glucosamine + Lipid X ⇌ UDP + Lipid A disaccharide | cytosol | 2.4.1.182 | - | -
ATP:2,3,2',3'-tetrakis(3-hydroxytetradecanoyl)-D-glucosaminyl-beta- | ATP + Lipid A disaccharide → ADP + Lipid IV(A) | cytosol | 2.7.1.130 | - | -

Subsystem: Lipopolysaccharide biosynthesis